Galactose metabolism in Pseudonocardia cypriaca

Class: Carbohydrate metabolism. Proteins placed by automatic annotation (unreviewed entries).

Member: UDP-glucose--hexose-1-phosphate uridylyltransferase (EC 2.7.7.12). Genes: FB388_4884 (A0A543FV28)
  alpha-D-galactose 1-phosphate + UDP-alpha-D-glucose = alpha-D-glucose 1-phosphate + UDP-alpha-D-galactose [RHEA:13989]
Member: UDP-glucose 4-epimerase (EC 5.1.3.2). Genes: FB388_1346 (A0A543GD46)
  UDP-alpha-D-glucose = UDP-alpha-D-galactose [RHEA:22168]
